Peptidoglycan biosynthesis in Lutibacter oricola

Class: Cell wall biogenesis. Proteins placed by automatic annotation (unreviewed entries).

Member: D-alanine--D-alanine ligase (EC 6.3.2.4). Genes: ddl (SAMN05444411_103235, A0A1H2ZFF3)
  2 D-alanine + ATP = D-alanyl-D-alanine + ADP + phosphate + H(+) [RHEA:11224]
Member: UDP-N-acetylmuramate dehydrogenase (EC 1.3.1.98). Genes: murB (SAMN05444411_102172, A0A1H2WDE8)
  UDP-N-acetyl-alpha-D-muramate + NADP(+) = UDP-N-acetyl-3-O-(1-carboxyvinyl)-alpha-D-glucosamine + NADPH + H(+) [RHEA:12248]
Member: glutamate racemase (EC 5.1.1.3). Genes: murI (SAMN05444411_101709, A0A1H2TI35)
  L-glutamate = D-glutamate [RHEA:12813]
Member: UDP-N-acetylmuramoyl-L-alanine--D-glutamate ligase (EC 6.3.2.9). Genes: murD (SAMN05444411_10922, A0A1H3EB14)
  UDP-N-acetyl-alpha-D-muramoyl-L-alanine + D-glutamate + ATP = UDP-N-acetyl-alpha-D-muramoyl-L-alanyl-D-glutamate + ADP + phosphate + H(+) [RHEA:16429]
Member: UDP-N-acetylglucosamine 1-carboxyvinyltransferase (EC 2.5.1.7). Genes: murA (SAMN05444411_102389, A0A1H2X7C6)
  phosphoenolpyruvate + UDP-N-acetyl-alpha-D-glucosamine = UDP-N-acetyl-3-O-(1-carboxyvinyl)-alpha-D-glucosamine + phosphate [RHEA:18681]
Member: UDP-N-acetylmuramate--L-alanine ligase (EC 6.3.2.8). Genes: murC (SAMN05444411_10919, A0A1H3E9R4)
  UDP-N-acetyl-alpha-D-muramate + L-alanine + ATP = UDP-N-acetyl-alpha-D-muramoyl-L-alanine + ADP + phosphate + H(+) [RHEA:23372]
Member: UDP-N-acetylmuramoyl-L-alanyl-D-glutamate--2,6-diaminopimelate ligase (EC 6.3.2.13). Genes: murE (SAMN05444411_10924, A0A1H3E9T1)
  UDP-N-acetyl-alpha-D-muramoyl-L-alanyl-D-glutamate + meso-2,6-diaminopimelate + ATP = UDP-N-acetyl-alpha-D-muramoyl-L-alanyl-gamma-D-glutamyl-meso-2,6-diaminopimelate + ADP + phosphate + H(+) [RHEA:23676]
Member: UDP-N-acetylmuramoyl-tripeptide--D-alanyl-D-alanine ligase (EC 6.3.2.10). Genes: murF (SAMN05444411_11424, A0A1H3GG33)
  D-alanyl-D-alanine + UDP-N-acetyl-alpha-D-muramoyl-L-alanyl-gamma-D-glutamyl-meso-2,6-diaminopimelate + ATP = UDP-N-acetyl-alpha-D-muramoyl-L-alanyl-gamma-D-glutamyl-meso-2,6-diaminopimeloyl-D-alanyl-D-alanine + ADP + phosphate + H(+) [RHEA:28374]
Member: phospho-N-acetylmuramoyl-pentapeptide-transferase (EC 2.7.8.13). Genes: mraY (SAMN05444411_10923, A0A1H3EA48)
  UDP-N-acetyl-alpha-D-muramoyl-L-alanyl-gamma-D-glutamyl-meso-2,6-diaminopimeloyl-D-alanyl-D-alanine + di-trans,octa-cis-undecaprenyl phosphate = di-trans,octa-cis-undecaprenyl diphospho-N-acetyl-alpha-D-muramoyl-L-alanyl-D-glutamyl-meso-2,6-diaminopimeloyl-D-alanyl-D-alanine + UMP [RHEA:28386]
Member: undecaprenyldiphospho-muramoylpentapeptide beta-N-acetylglucosaminyltransferase (EC 2.4.1.227). Genes: murG (SAMN05444411_10920, A0A1H3E9M1)
  di-trans,octa-cis-undecaprenyl diphospho-N-acetyl-alpha-D-muramoyl-L-alanyl-D-glutamyl-meso-2,6-diaminopimeloyl-D-alanyl-D-alanine + UDP-N-acetyl-alpha-D-glucosamine = di-trans,octa-cis-undecaprenyl diphospho-[N-acetyl-alpha-D-glucosaminyl-(1->4)]-N-acetyl-alpha-D-muramoyl-L-alanyl-D-glutamyl-meso-2,6-diaminopimeloyl-D-alanyl-D-alanine + UDP + H(+) [RHEA:31227]
